Nuclear Receptor transcription pathway

Organism: Bos taurus
Source: Reactome R-BTA-383280; GO: transcription initiation at RNA polymerase II promoter (GO:0006367)

Inferred computationally, by protein orthology, from the curated human pathway; names of forms and residue numbers follow that pathway's proteins.

Parent pathway: Generic Transcription Pathway

Steps (the source gives no order):

1. Formation of NR-NCOR Corepressor Complex
NCOR1, NCOR2 + NR → NR-NCOR CoRepressor Complex
Compartment: nucleoplasm
Where:
  NCOR1, NCOR2 = any of NCOR1, NCOR2
  NR = any of NR0B2, NR1D1, NR1D2, NR1H2, VDR, NR2C2, NR2F1, NR2F6, PGR, NR4A2, NEK4(2-535), NR4A1, AR, ESR1, ESR2, ESRRG, HNF4A, HNF4G, RORA, A0A3Q1LKK0, RORC, PPARA, PPARD, PPARG(1-505), RXRA, RXRB, RXRG, RARA, RARB, RARG, ESRRA, F1N0K9, THRA, THRB, NR5A1, NR0B1-1, NR1H3-1, NR1H4, NR1I3-1, NR2E3-1, NR3C2-1, NR4A3-1, NR5A2-1, NR6A1-1, NRBF2-1, NR1I2-1, NR2C1, NR2E1, NR3C1-1
  NR-NCOR CoRepressor Complex = complex of NCOR1, NCOR2, NR
References, PMID: 10235266, 11865025, 16751179, 15896744, 15175151

2. Formation of NR-MED1 Coactivator Complex
MED1 + NR → NR-MED1 Coactivator Complex
Compartment: nucleoplasm
Where:
  NR-MED1 Coactivator Complex = complex of MED1, NR
References, PMID: 10235266, 11865025, 10542397, 16751179, 15896744, 9653119, 15175151

Participating genes (52): A0A3Q1LKK0, AR, ESR1, ESR2, ESRRA, ESRRG, F1N0K9, HNF4A, HNF4G, MED1, NCOR1, NCOR2, NEK4, NR0B1, NR0B2, NR1D1, NR1D2, NR1H2, NR1H3, NR1H4, NR1I2, NR1I3, NR2C1, NR2C2, NR2E1, NR2E3, NR2F1, NR2F6, NR3C1, NR3C2, NR4A1, NR4A2, NR4A3, NR5A1, NR5A2, NR6A1, NRBF2, PGR, PPARA, PPARD, PPARG, RARA, RARB, RARG, RORA, RORC, RXRA, RXRB, RXRG, THRA, THRB, VDR